TCA cycle in Desulfofarcimen acetoxidans DSM 771

Genome GCF_000024205.1 (Clostridia); 7 of 16 orthologous groups present.

- GltA, Citrate synthase (COG0372; EC 2.3.3.16): DTOX_RS09800 (WP_015757529.1, 453 aa)
- AcnA, Aconitase A (COG1048; EC 4.2.1.3): DTOX_RS18280 (WP_015759158.1, 640 aa)
- Icd, Isocitrate dehydrogenase (COG0538; EC 1.1.1.42): DTOX_RS13970 (WP_015758336.1, 400 aa)
- LeuB, Isocitrate dehydrogenase (COG0473; EC 1.1.1.42): DTOX_RS02935 (WP_042316559.1, 357 aa)
- SdhA, Succinate dehydrogenase, flavoprotein subunit (COG1053; EC 1.3.5.1): DTOX_RS17385 (WP_015758976.1, 625 aa)
- TtdA, Fumarate hydratase class I, N-terminal domain (COG1951; EC 4.2.1.2): DTOX_RS10505 (WP_015757667.1, 281 aa)
- FumA, Fumarate hydratase class I, C-terminal domain (COG1838; EC 4.2.1.2): DTOX_RS10510 (WP_015757668.1, 186 aa)
Not found in this genome: AcnB (COG1049), IcdM (COG2838), SucA (COG0567), SucD (COG0074), SucC (COG0045), SdhB/FrdB (COG0479), FumC (COG0114), Mdh (COG0039), AllD (COG2055)
